Methionine Metabolism in Caldithrix abyssi DSM 13497 LF13
Subsystem of EMBL GEMs Caldithrix abyssi DSM 13497 LF13, a genome-scale metabolic model of Caldithrix abyssi DSM 13497 LF13. It holds 17 reactions and 16 genes.
The model file names no subsystems; reactions are grouped by the subsystem or pathway that their identifiers have in BiGG, VMH, KEGG or MetaCyc, so a group may be only a fragment of its pathway.

1. Adenosylhomocysteinase (AHCi), EC 3.3.1.1
   S-Adenosyl-L-homocysteine + H2O <-> Adenosine + L-Homocysteine  (cytosol)
   Genes: WP_006930012.1

2. Cystathionine beta synthase (CYSTS), EC 4.2.1.22
   L-Homocysteine + L-Serine -> L-Cystathionine + H2O  (cytosol)
   Genes: WP_006926676.1 or WP_006930191.1

3. Cystathionine g lyase (CYSTGL), EC 4.4.1.1
   L-Cystathionine + H2O -> 2-Oxobutanoate + L-Cysteine + Ammonium  (cytosol)

4. O-succinylhomoserine lyase (L-cysteine) (SHSL1), EC 2.5.1.48
   L-Cysteine + O-Succinyl-L-homoserine -> L-Cystathionine + H+ + Succinate  (cytosol)
   Genes: WP_006929062.1

5. Methionine synthase (METS), EC 2.1.1.13
   5-Methyltetrahydrofolate + L-Homocysteine -> H+ + L-Methionine + 5,6,7,8-Tetrahydrofolate  (cytosol)
   Genes: WP_006928998.1 or WP_006929331.1 or WP_006929332.1

6. Methionine adenosyltransferase (METAT), EC 2.5.1.6
   ATP + H2O + L-Methionine -> S-Adenosyl-L-methionine + Phosphate + Diphosphate  (cytosol)
   Genes: WP_006927922.1

7. Methionine g lyase (METGL), EC 4.4.1.11
   H2O + L-Methionine -> 2-Oxobutanoate + Ammonium + Methanethiol  (cytosol)
   Genes: WP_006929904.1

8. Methionine oxidation (spontaneous) (METOX1s)
   Hydrogen peroxide + L-Methionine -> H2O + L-Methionine Sulfoxide  (cytosol)
   Genes: none (spontaneous)

9. L-methionine-S-oxide reductase (METSOXR1), EC 1.8.4.14
   L-Methionine Sulfoxide + Reduced thioredoxin -> H2O + L-Methionine + Oxidized thioredoxin  (cytosol)
   Genes: WP_006930581.1

10. Methionine oxidation 2 (spontaneous) (METOX2s)
   Hydrogen peroxide + L-Methionine -> H2O + L-methionine-R-sulfoxide  (cytosol)
   Genes: none (spontaneous)

11. L-methionine-R-sulfoxide reductase (METSOXR2), EC 1.8.4.14
   L-methionine-R-sulfoxide + Reduced thioredoxin -> H2O + L-Methionine + Oxidized thioredoxin  (cytosol)
   Genes: WP_006928028.1 or (WP_006927097.1 and WP_006928028.1) or (WP_006928028.1 and WP_006930563.1)

12. METS (METS_1), EC 2.1.1.13
   5-Methyltetrahydrofolate + L-Homocysteine -> L-Methionine + 5,6,7,8-Tetrahydrofolate  (cytosol)
   Genes: WP_006928998.1

13. S-adenosylhomocysteine nucleosidase (AHCYSNS), EC 3.2.2.9
   S-Adenosyl-L-homocysteine + H2O -> Adenine + S-Ribosyl-L-homocysteine  (cytosol)
   Genes: WP_006928044.1

14. Homoserine O trans acetylase (HSERTA), EC 2.3.1.31
   Acetyl-CoA + L-Homoserine <-> CoA + O Acetyl L homoserine  (cytosol)
   Genes: WP_006926600.1 or WP_006929062.1 or WP_006929063.1

15. O acetylhomoserine  thiol  lyase (AHSERL2), EC 2.5.1.49
   Hydrogen sulfide + O Acetyl L homoserine -> Acetate + H+ + L-Homocysteine  (cytosol)
   Genes: WP_006929062.1

16. Homoserine O-succinyltransferase (HSST), EC 2.3.1.46
   L-Homoserine + Succinyl-CoA -> CoA + O-Succinyl-L-homoserine  (cytosol)

17. O-succinylhomoserine lyase (H2S) (SHSL2r), EC 2.5.1.48
   Hydrogen sulfide + O-Succinyl-L-homoserine -> H+ + L-Homocysteine + Succinate  (cytosol)
   Genes: WP_006929062.1